5-phospho-alpha-D-ribose 1-diphosphate biosynthesis in Pseudomonas moraviensis

Class: Metabolic intermediate biosynthesis. Proteins placed by automatic annotation (unreviewed entries).

Sub-pathway: 5-phospho-alpha-D-ribose 1-diphosphate from D-ribose 5-phosphate (route I)
Step 1 of 1: ribose-phosphate diphosphokinase (EC 2.7.6.1). Genes: prs (CKQ80_18975, A0A1Q3I7Q6)
  D-ribose 5-phosphate + ATP = 5-phospho-alpha-D-ribose 1-diphosphate + AMP + H(+) [RHEA:15609]

Sub-pathway: 5-phospho-alpha-D-ribose 1-diphosphate from D-ribose 5-phosphate (route II)
Step 3 of 3: ribose 1,5-bisphosphate phosphokinase (EC 2.7.4.23). Genes: phnN (CKQ80_21460, A0A2A2PQ12)
  alpha-D-ribose 1,5-bisphosphate + ATP = 5-phospho-alpha-D-ribose 1-diphosphate + ADP [RHEA:20109]
